EMBL GEMs Micromonospora narathiwatensis DSM 45248: Fatty Acid Degradation
Organism: Micromonospora narathiwatensis DSM 45248
3 reactions and 4 genes.
The model file names no subsystems; reactions are grouped by the subsystem or pathway that their identifiers have in BiGG, VMH, KEGG or MetaCyc, so a group may be only a fragment of its pathway.

- Crotonoyl-CoA + H+ + NADH => Butanoyl-CoA + NAD+ in the cytosol. Acyl-CoA dehydrogenase (butanoyl-CoA) (EC 1.3.99.2), encoded by WP_091198856.1 or WP_091199842.1 or WP_091201305.1.
- H+ + Trans-Hex-2-enoyl-CoA + NADH => Hexanoyl-CoA (n-C6:0CoA) + NAD+ in the cytosol. Acyl-CoA dehydrogenase (hexanoyl-CoA) (EC 1.3.1.44), encoded by WP_091201305.1.
- ATP + CoA + Tetradecanoate (n-C14:0) => AMP + Diphosphate + Tetradecanoyl-CoA (n-C14:0CoA) in the cytosol. Fatty acid  CoA ligase  tetradecanoate, encoded by WP_091202222.1.